EMBL GEMs Kingella kingae Vir5453: genome-scale metabolic model of Kingella kingae Vir5453
Built automatically with CarveMe from the RefSeq genome (Machado et al. 2018, PMID 30192979).

The model has 1356 reactions, 1054 metabolites and 472 genes. Metabolites by compartment: cytosol 678, periplasm 223, extracellular space 153.
The model file names no subsystems; reactions are grouped by the subsystem or pathway that their identifiers have in BiGG, VMH, KEGG or MetaCyc, so a group may be only a fragment of its pathway.

Subsystems (reactions, genes):
- Exchange and demand reactions: 153, 0
- Glycerophospholipid metabolism: 144, 18
- Cell Envelope Biosynthesis: 120, 29
- Transport, Inner Membrane: 112, 25
- Cofactor and Prosthetic Group Biosynthesis: 106, 78
- Nucleotide Salvage Pathway: 96, 39
- Transport, Outer Membrane Porin: 84, 2
- Transport, extracellular: 39, 15
- Lipopolysaccharide Biosynthesis / Recycling: 39, 23
- Transport: 35, 31
- Alternate Carbon Metabolism: 34, 22
- Murein Recycling: 29, 23
- Arginine and proline metabolism: 27, 20
- Transport, Outer Membrane: 22, 5
- Methionine Metabolism: 22, 9
- Purine and Pyrimidine Biosynthesis: 21, 17
- Membrane Lipid Metabolism: 18, 10
- Tyrosine, Tryptophan, and Phenylalanine Metabolism: 18, 21
- Inorganic Ion Transport and Metabolism: 18, 6
- Valine, leucine, and isoleucine metabolism: 16, 12
- Glycolysis / Gluconeogenesis: 14, 17
- Threonine and Lysine Metabolism: 13, 15
- Folate Metabolism: 12, 9
- Murein Biosynthesis: 12, 6
- Pentose phosphate pathway: 11, 9
- Citric Acid Cycle: 10, 13
- Glycine and Serine Metabolism: 10, 10
- Cysteine Metabolism: 9, 10
- Histidine metabolism: 9, 8
- Oxidative Phosphorylation: 8, 15
- Reactions with no subsystem: 7, 6
- Pyruvate metabolism: 5, 5
- Alanine and Aspartate Metabolism: 5, 4
- Glutamate metabolism: 5, 5
- Fatty Acid Metabolism: 4, 0
- Anaplerotic Reactions: 4, 5
- Vitamins and Cofactor Biosynthesis: 3, 3
- Methylglyoxal Metabolism: 3, 3
- Glycine, serine, alanine, and threonine metabolism: 3, 2
- TCA cycle: 2, 3
- Aromatic Compound degradation: 2, 0
- Folate biosynthesis: 2, 1
- Riboflavin metabolism: 2, 3
- Lysine metabolism: 2, 1
- Energy Metabolism: 2, 1
- Glyoxylate and dicarboxylate metabolism: 2, 1
- Amino acids and related molecules: 2, 1
- Carbohydrates and related molecules: 2, 1
- Nitrogen metabolism: 2, 1
- Biomass and maintenance functions: 2, 3
- Gluconeogenesis: 2, 1
- Respiration: 2, 2
- Aminosugars metabolism: 1, 0
- Purine metabolism (De novo): 1, 2
- Transport, ABC system: 1, 0
- Alternate Carbon and Nitrogen source, Amines and Polyamines Metabolism: 1, 0
- Pyrimidine metabolism: 1, 1
- Aromatic Compounds Degradation, B Ketoadipate pathway: 1, 1
- Pyrimidine catabolism: 1, 1
- Phosphate and sulfur: 1, 0
- Membrane bioenergetics: 1, 1
- Putative Transporters: 1, 0
- Glyoxylate Metabolism: 1, 1
- Glutathione metabolism: 1, 1
- Butanoate metabolism: 1, 1
- Fructose and mannose metabolism: 1, 1
- Nucleotide Metabolism: 1, 1
- Polyprenyl Metabolism: 1, 1
- Starch and sucrose metabolism: 1, 1
- Sulfur metabolism: 1, 0
- NAD Metabolism: 1, 1
- Other: 1, 0
- Amino Acid Metabolism: 1, 1
- Nucleotides and nucleic acids: 1, 1
- Pyridoxine Metabolism: 1, 1
- Glycine, serine and threonine metabolism: 1, 1
- Oxidoreduction of electron transfer metabolites: 1, 0
- FUM transport: 1, 1
- Lipopolysaccharide biosynthesis: 1, 1
- Cofactor and Prosthetic Group Metabolism: 1, 3
- Tryptophan metabolism: 1, 1
- UREA CYCLE: 1, 0

Biomass reaction Biomass reaction: 0.000215957 10-Formyltetrahydrofolate + 0.497466 L-Alanine + 0.000215957 S-Adenosyl-L-methionine + 0.286451 L-Arginine + 0.233442 L-Asparagine + 0.233442 L-Aspartate + 52.4155 ATP + 0.00504062 Calcium + 0.00504062 Chloride + 0.000557809 Coenzyme A + 9.68419e-05 Co2+ + 0.129292 CTP + 0.000686609 Cu2+ + 0.0886878 L-Cysteine + 0.0253397 DATP + 0.0261638 DCTP + 0.0261638 DGTP + 0.0253397 DTTP + 0.000215957 Flavin adenine dinucleotide oxidized + 0.00650293 Fe2+ + 0.00756142 Fe3+ + 0.254849 L-Glutamine + 0.254849 L-Glutamate + 0.59329 Glycine + 0.208303 GTP + 47.0666 H2O + 0.0917461 L-Histidine + 0.281354 L-Isoleucine + 0.189029 Potassium + 0.436303 L-Leucine + 0.332324 L-Lysine + 0.148832 L-Methionine + 0.00840103 Magnesium + 0.000215957 5,10-Methylenetetrahydrofolate + 0.000669178 Mn2+ + 9.68419e-05 Menaquinol 8 + 0.00177318 Nicotinamide adenine dinucleotide + 0.000432883 Nicotinamide adenine dinucleotide phosphate + 0.179414 L-Phenylalanine + 0.214074 L-Proline + 0.000215957 Pyridoxal 5'-phosphate + 0.000215957 Riboflavin + 0.208977 L-Serine + 0.004201 Sulfate + 0.000215957 5,6,7,8-Tetrahydrofolate + 0.000215957 Thiamine diphosphate + 0.245675 L-Threonine + 0.0550478 L-Tryptophan + 0.133541 L-Tyrosine + 0.0968419 Undecaprenyl-diphospho-N-acetylmuramoyl-(N-acetylglucosamine)-L-ala-D-glu-meso-2,6-diaminopimeloyl-D-ala-D-ala + 0.139553 UTP + 0.409798 L-Valine + 0.000330231 Zinc => 52.2462 ADP + 52.2462 H+ + 52.242 Phosphate + 0.749462 Diphosphate